Glycine, serine, alanine, and threonine metabolism in Janibacter melonis CD11 4
Subsystem of EMBL GEMs Janibacter melonis CD11 4, a genome-scale metabolic model of Janibacter melonis CD11 4. It holds 4 reactions and 5 genes.
The model file names no subsystems; reactions are grouped by the subsystem or pathway that their identifiers have in BiGG, VMH, KEGG or MetaCyc, so a group may be only a fragment of its pathway.

- L-2-Amino-3-oxobutanoate + Coenzyme A → Acetyl-CoA + Glycine in the cytosol. Glycine C acetyltransferase  irreversible (EC 2.3.1.37), encoded by EEW87_RS04025 [WP_068275742_1].
- L-Homoserine + Nicotinamide adenine dinucleotide ⇌ L-Aspartate 4-semialdehyde + H+ + Nicotinamide adenine dinucleotide - reduced in the cytosol. HSDx (EC 1.1.1.3), encoded by WP_068277893.1.
- L-Allo-threonine → Acetaldehyde + Glycine in the cytosol. L-allo-Threonine Aldolase (EC 4.1.2.5), encoded by WP_068270994.1 or WP_068274749.1.
- L-Threonine → Acetaldehyde + Glycine in the cytosol. Threonine aldolase (EC 4.1.2.5), encoded by WP_068270994.1 or WP_068274749.1 or EEW87_RS07025 [WP_068277860_1].